Carnitine biosynthesis in Rhizoctonia solani 123E

Class: Amine and polyamine biosynthesis. Proteins placed by automatic annotation (unreviewed entries).

Member: trimethyllysine dioxygenase (EC 1.14.11.8). Genes: V565_084550 (A0A074RTL4)
  N(6),N(6),N(6)-trimethyl-L-lysine + 2-oxoglutarate + O2 = (3S)-3-hydroxy-N(6),N(6),N(6)-trimethyl-L-lysine + succinate + CO2 [RHEA:14181]
